L-tryptophan biosynthesis in Pseudomonas mucidolens

Class: Amino-acid biosynthesis. Proteins placed by automatic annotation (unreviewed entries).

Sub-pathway: L-tryptophan from chorismate
Step 1 of 5: anthranilate synthase (EC 4.1.3.27). Genes: trpE (SAMN05216202_5226, A0A1H2P0S1)
  chorismate + L-glutamine = anthranilate + pyruvate + L-glutamate + H(+) [RHEA:21732]
Step 2 of 5: anthranilate phosphoribosyltransferase (EC 2.4.2.18). Genes: trpD (SAMN05216202_5230, A0A1H2P2P6)
  N-(5-phospho-beta-D-ribosyl)anthranilate + diphosphate = 5-phospho-alpha-D-ribose 1-diphosphate + anthranilate [RHEA:11768]
Step 3 of 5: phosphoribosylanthranilate isomerase (EC 5.3.1.24). Genes: trpF (SAMN05216202_1109, A0A1H2M6J7)
  N-(5-phospho-beta-D-ribosyl)anthranilate = 1-(2-carboxyphenylamino)-1-deoxy-D-ribulose 5-phosphate [RHEA:21540]
Step 4 of 5: indole-3-glycerol-phosphate synthase (EC 4.1.1.48). Genes: trpC (SAMN05216202_5231, A0A1H2P1P1)
  1-(2-carboxyphenylamino)-1-deoxy-D-ribulose 5-phosphate + H(+) = (1S,2R)-1-C-(indol-3-yl)glycerol 3-phosphate + CO2 + H2O [RHEA:23476]
Step 5 of 5: tryptophan synthase (EC 4.2.1.20). Genes: trpA (SAMN05216202_4583, A0A1H2NSU5), trpB (SAMN05216202_4582, A0A1H2NTS1)
  (1S,2R)-1-C-(indol-3-yl)glycerol 3-phosphate + L-serine = D-glyceraldehyde 3-phosphate + L-tryptophan + H2O [RHEA:10532]
